N-acetylneuraminate degradation in Secundilactobacillus mixtipabuli

Class: Amino-sugar metabolism. Proteins placed by automatic annotation (unreviewed entries).

Sub-pathway: D-fructose 6-phosphate from N-acetylneuraminate
Step 5 of 5: glucosamine-6-phosphate deaminase (EC 3.5.99.6). Genes: nagB (IWT30_02228, A0A1Z5IF25)
  alpha-D-glucosamine 6-phosphate + H2O = beta-D-fructose 6-phosphate + NH4(+) [RHEA:12172]
